Organism: Olea europaea
Source: MapMan bin assignment (PLAZA 5.0)

Genes assigned to this bin (3):
- Oeu003454.1
- Oeu024686.1
- Oeu054052.1

MapMan bin: Cell wall organisation > pectin > modification and degradation > polygalacturonase activities > non-catalytic polygalacturonase regulator
Identifier: 21.3.5.1.4
Parent bin: Cell wall organisation > pectin > modification and degradation > polygalacturonase activities
